# Pentose phosphate pathway - Thermodesulfovibrio yellowstonii
KEGG pathway tye00030
Organism: Thermodesulfovibrio yellowstonii (Prokaryotes > Bacteria > Nitrospirota > Thermodesulfovibrio)
Derived from the reference map by orthology, which does not show that the pathway is active here.
Class: Metabolism > Carbohydrate metabolism

The pentose phosphate pathway is a process of glucose turnover that produces NADPH as reducing equivalents and pentoses as essential parts of nucleotides. There are two different phases in the pathway. One is irreversible oxidative phase in which glucose-6P is converted to ribulose-5P by oxidative decarboxylation, and NADPH is generated. The other is reversible non-oxidative phase in which phosphorylated sugars are interconverted to generate xylulose-5P, ribulose-5P, and ribose-5P. Phosphoribosyl pyrophosphate (PRPP) formed from ribose-5P is an activated compound used in the biosynthesis of histidine and purine/pyrimidine nucleotides. This pathway map also shows the Entner-Doudoroff pathway where 6-P-gluconate is dehydrated and then cleaved into pyruvate and glyceraldehyde-3P.

Pentose phosphate pathway, non-oxidative phase, fructose-6P => ribose-5P (module M00007, complete in this genome):
Step 1: D-Fructose 6-phosphate + D-Glyceraldehyde 3-phosphate <=> D-Erythrose 4-phosphate + D-Xylulose 5-phosphate (R01067, EC 2.2.1.1). Catalysed by transketolase: THEYE_A0954, THEYE_A1485, THEYE_A1486, THEYE_A1520, THEYE_A1519.
Step 2: D-Erythrose 4-phosphate + D-Fructose 6-phosphate <=> Sedoheptulose 7-phosphate + D-Glyceraldehyde 3-phosphate. Sedoheptulose 7-phosphate + D-Glyceraldehyde 3-phosphate <=> D-Erythrose 4-phosphate + D-Fructose 6-phosphate (R08575, EC 2.2.1.2). Catalysed by transaldolase: THEYE_A0167.
Step 3: Sedoheptulose 7-phosphate + D-Glyceraldehyde 3-phosphate <=> D-Ribose 5-phosphate + D-Xylulose 5-phosphate (R01641, EC 2.2.1.1). Catalysed by transketolase: THEYE_A0954, THEYE_A1485, THEYE_A1486, THEYE_A1520, THEYE_A1519.
Step 4: D-Xylulose 5-phosphate <=> D-Ribulose 5-phosphate. D-Ribulose 5-phosphate <=> D-Xylulose 5-phosphate (R01529, EC 5.1.3.1). Catalysed by ribulose-phosphate 3-epimerase: rpe (THEYE_A0324).
Step 5: D-Ribulose 5-phosphate <=> D-Ribose 5-phosphate. D-Ribose 5-phosphate <=> D-Ribulose 5-phosphate (R01056, EC 5.3.1.6). Catalysed by ribose 5-phosphate isomerase B: rpiB (THEYE_A1386).

Pentose phosphate pathway (Pentose phosphate cycle) (module M00004, partly present):
Step 1: beta-D-Glucose 6-phosphate => D-Glucono-1,5-lactone 6-phosphate. Reaction R02736 or R10907. No gene is listed for this step.
Step 2: D-Glucono-1,5-lactone 6-phosphate => 6-Phospho-D-gluconate. Reaction R02035. No gene is listed for this step.
Step 3: 6-Phospho-D-gluconate => D-Ribulose 5-phosphate. Reaction R01528 or R10221. No gene is listed for this step.
Step 4: D-Ribulose 5-phosphate <=> D-Xylulose 5-phosphate. Reaction R01529 (rpe), as in step 4 of module M00007.
Step 5: From the product of step 3: D-Ribulose 5-phosphate <=> D-Ribose 5-phosphate. Reaction R01056 (rpiB), as in step 5 of module M00007.
Step 6: D-Ribose 5-phosphate + D-Xylulose 5-phosphate <=> Sedoheptulose 7-phosphate + D-Glyceraldehyde 3-phosphate. Reaction R01641 (THEYE_A0954, THEYE_A1485, THEYE_A1486, THEYE_A1520, THEYE_A1519), as in step 3 of module M00007.
Step 7: Sedoheptulose 7-phosphate + D-Glyceraldehyde 3-phosphate <=> D-Erythrose 4-phosphate + D-Fructose 6-phosphate. Reaction R08575 (THEYE_A0167), as in step 2 of module M00007.
Step 8: D-Erythrose 4-phosphate + D-Xylulose 5-phosphate <=> D-Fructose 6-phosphate + D-Glyceraldehyde 3-phosphate. Reaction R01067 (THEYE_A0954, THEYE_A1485, THEYE_A1486, THEYE_A1520, THEYE_A1519), as in step 1 of module M00007.
Step 9: D-Fructose 6-phosphate <=> alpha-D-Glucose 6-phosphate. alpha-D-Glucose 6-phosphate <=> D-Fructose 6-phosphate (R13199, EC 5.3.1.9). Catalysed by glucose-6-phosphate isomerase: pgi (THEYE_A0152).
Step 10: alpha-D-Glucose 6-phosphate <=> beta-D-Glucose 6-phosphate (R02739, EC 5.3.1.9). Catalysed by glucose-6-phosphate isomerase: pgi.

Formaldehyde assimilation, ribulose monophosphate pathway (module M00345, partly present):
Step 1: D-Ribulose 5-phosphate + Formaldehyde <=> D-arabino-Hex-3-ulose 6-phosphate. Reaction R05338. No gene is listed for this step.
Step 2: D-arabino-Hex-3-ulose 6-phosphate <=> D-Fructose 6-phosphate. Reaction R05339. No gene is listed for this step.
Step 3: D-Fructose 6-phosphate => D-Fructose 1,6-bisphosphate. ATP + D-Fructose 6-phosphate <=> ADP + D-Fructose 1,6-bisphosphate (R00756, EC 2.7.1.11). Catalysed by ATP-dependent phosphofructokinase / diphosphate-dependent phosphofructokinase: THEYE_A1948.
Step 4: D-Fructose 1,6-bisphosphate <=> D-Glyceraldehyde 3-phosphate. D-Fructose 1,6-bisphosphate <=> Glycerone phosphate + D-Glyceraldehyde 3-phosphate (R01068, EC 4.1.2.13). Catalysed by fructose-bisphosphate aldolase, class II: THEYE_A1945.

Further reactions:
  D-Ribose 5-phosphate <=> 5-Phospho-alpha-D-ribose 1-diphosphate. ATP + D-Ribose 5-phosphate <=> AMP + 5-Phospho-alpha-D-ribose 1-diphosphate (R01049, EC 2.7.6.1). Catalysed by ribose-phosphate pyrophosphokinase: THEYE_A1455.
  D-Glyceraldehyde => D-Glycerate. D-Glyceraldehyde + H2O + Oxidized ferredoxin <=> D-Glycerate + H+ + Reduced ferredoxin (R08571, EC 1.2.7.5). Catalysed by aldehyde:ferredoxin oxidoreductase: THEYE_A0109, THEYE_A1699, THEYE_A0591.
  D-Fructose 6-phosphate <=> D-Fructose 1,6-bisphosphate. Diphosphate + D-Fructose 6-phosphate <=> Orthophosphate + D-Fructose 1,6-bisphosphate (R00764, EC 2.7.1.90). Catalysed by ATP-dependent phosphofructokinase / diphosphate-dependent phosphofructokinase: THEYE_A1948.
  D-Fructose 1,6-bisphosphate => D-Fructose 6-phosphate. D-Fructose 1,6-bisphosphate + H2O <=> D-Fructose 6-phosphate + Orthophosphate (R00762, EC 3.1.3.11). Catalysed by fructose-1,6-bisphosphatase II: glpX (THEYE_A0376).
  alpha-D-Glucose 6-phosphate <=> beta-D-Fructose 6-phosphate (R02740, EC 5.3.1.9). Catalysed by glucose-6-phosphate isomerase: pgi.
  alpha-D-Ribose 1-phosphate <=> D-Ribose 5-phosphate (R01057, EC 5.4.2.2). Catalysed by phosphomannomutase / phosphoglucomutase: THEYE_A0095.

Modules complete in this genome:
  PRPP biosynthesis, ribose-5P => PRPP (M00005)
  Pentose phosphate pathway, non-oxidative phase, fructose-6P => ribose-5P (M00007)
